TFAP2 (AP-2) family regulates transcription of cell cycle factors

Organism: Rattus norvegicus
Source: Reactome R-RNO-8866911; GO: regulation of transcription by RNA polymerase II (GO:0006357)

Inferred computationally, by protein orthology, from the curated human pathway; names of forms and residue numbers follow that pathway's proteins.

Evidence (PubMed): 21084835, 22371483, 8988173, 19798054

Parent pathway: Transcriptional regulation by the AP-2 (TFAP2) family of transcription factors

Steps:

(1) TFAP2C homodimer binds MYC and KDM5B
KDM5B + TFAP2C homodimer + MYC -> TFAP2C homodimer:MYC:KDM5B
Takes place in: nucleoplasm
Where:
  TFAP2C homodimer = complex of 2 TFAP2C
  TFAP2C homodimer:MYC:KDM5B = complex of KDM5B, MYC, TFAP2C homodimer
Evidence (PubMed): 22371483
Follows, from another pathway: AP-2 (TFAP2) transcription factors form homo- and heterodimers (in Activation of the TFAP2 (AP-2) family of transcription factors)

Genes (3): Kdm5b, Myc, Tfap2c